(R)-pantothenate biosynthesis in Candidatus Brocadia sapporoensis

Class: Cofactor biosynthesis. Proteins placed by automatic annotation (unreviewed entries).

Sub-pathway: beta-alanine from L-aspartate
Step 1 of 1: aspartate 1-decarboxylase (EC 4.1.1.11). Genes: panD (BIY37_06695, A0A1V6M063)
  L-aspartate + H(+) = beta-alanine + CO2 [RHEA:19497]

Sub-pathway: (R)-pantothenate from (R)-pantoate and beta-alanine
Step 1 of 1: pantoate--beta-alanine ligase (AMP-forming) (EC 6.3.2.1). Genes: panC (BIY37_00670, A0A1V6M3M3)
  (R)-pantoate + beta-alanine + ATP = (R)-pantothenate + AMP + diphosphate + H(+) [RHEA:10912]
